Organism: Agromyces atrinae. Proteins placed by automatic annotation (unreviewed entries).

Sub-pathway: isopentenyl diphosphate from 1-deoxy-D-xylulose 5-phosphate
Step 1 of 6: 1-deoxy-D-xylulose-5-phosphate reductoisomerase (EC 1.1.1.267). Genes: dxr (ESP50_15275, A0A4Q2M312)
  2-C-methyl-D-erythritol 4-phosphate + NADP(+) = 1-deoxy-D-xylulose 5-phosphate + NADPH + H(+) [RHEA:13717]
Step 2 of 6: 2-C-methyl-D-erythritol 4-phosphate cytidylyltransferase (EC 2.7.7.60). Genes: ispD (ESP50_05280, A0A4Q2M5D3)
  2-C-methyl-D-erythritol 4-phosphate + CTP + H(+) = 4-CDP-2-C-methyl-D-erythritol + diphosphate [RHEA:13429]
Step 3 of 6: 4-(cytidine 5'-diphospho)-2-C-methyl-D-erythritol kinase (EC 2.7.1.148). Genes: ispE (ESP50_13695, A0A4Q2M7F6)
  4-CDP-2-C-methyl-D-erythritol + ATP = 4-CDP-2-C-methyl-D-erythritol 2-phosphate + ADP + H(+) [RHEA:18437]
Step 4 of 6: 2-C-methyl-D-erythritol 2,4-cyclodiphosphate synthase (EC 4.6.1.12); 2-C-methyl-D-erythritol 4-phosphate cytidylyltransferase (EC 2.7.7.60). Genes: ispDF (ESP50_12305, A0A4Q2M226)
  4-CDP-2-C-methyl-D-erythritol 2-phosphate = 2-C-methyl-D-erythritol 2,4-cyclic diphosphate + CMP [RHEA:23864]
  2-C-methyl-D-erythritol 4-phosphate + CTP + H(+) = 4-CDP-2-C-methyl-D-erythritol + diphosphate [RHEA:13429]
Step 5 of 6: (E)-4-hydroxy-3-methylbut-2-enyl-diphosphate synthase (flavodoxin) (EC 1.17.7.3). Genes: ispG (ESP50_15305, A0A4Q2M1H7)
  (2E)-4-hydroxy-3-methylbut-2-enyl diphosphate + oxidized [flavodoxin] + H2O + 2 H(+) = 2-C-methyl-D-erythritol 2,4-cyclic diphosphate + reduced [flavodoxin] [RHEA:43604]
Step 6 of 6: 4-hydroxy-3-methylbut-2-enyl diphosphate reductase (EC 1.17.7.4). Genes: ispH (ESP50_13385, A0A4Q2M7Q1)
  isopentenyl diphosphate + 2 oxidized [2Fe-2S]-[ferredoxin] + H2O = (2E)-4-hydroxy-3-methylbut-2-enyl diphosphate + 2 reduced [2Fe-2S]-[ferredoxin] + 2 H(+) [RHEA:24488]
  dimethylallyl diphosphate + 2 oxidized [2Fe-2S]-[ferredoxin] + H2O = (2E)-4-hydroxy-3-methylbut-2-enyl diphosphate + 2 reduced [2Fe-2S]-[ferredoxin] + 2 H(+) [RHEA:24825]

Pathway: isopentenyl diphosphate biosynthesis via DXP pathway (isoprenoid biosynthesis) in Agromyces atrinae.
